L-leucine biosynthesis in Liquorilactobacillus ghanensis DSM 18630

Class: Amino-acid biosynthesis. Proteins placed by automatic annotation (unreviewed entries).

Sub-pathway: L-leucine from 3-methyl-2-oxobutanoate
Step 2 of 4: 3-isopropylmalate dehydratase (EC 4.2.1.33). Genes: leuD (FC89_GL000947, A0A0R1VJP9), leuC (FC89_GL001391, A0A0R1VK96), leuD (FC89_GL001392, A0A0R1VSP3)
  (2R,3S)-3-isopropylmalate = (2S)-2-isopropylmalate [RHEA:32287]
Step 4 of 4: branched-chain-amino-acid transaminase (EC 2.6.1.42). Genes: FC89_GL000367 (A0A0R1VNQ4)
  L-isoleucine + 2-oxoglutarate = (S)-3-methyl-2-oxopentanoate + L-glutamate [RHEA:24801]
  L-valine + 2-oxoglutarate = 3-methyl-2-oxobutanoate + L-glutamate [RHEA:24813]
  L-leucine + 2-oxoglutarate = 4-methyl-2-oxopentanoate + L-glutamate [RHEA:18321]
